Vesicle trafficking > post-Golgi trafficking > target membrane fusion > membrane fusion complexes > Qa-type SNARE components > SYP1-group component
Miscanthus sinensis, MapMan bin assignment (PLAZA 5.0)

Identifier: 22.3.5.1.1.1
Parent bin: Vesicle trafficking > post-Golgi trafficking > target membrane fusion > membrane fusion complexes > Qa-type SNARE components

Genes assigned to this bin (13):
- Misin07G089700
- Misin19G173100
- Misin15G124500
- Misin04G306200
- Misin02G042000
- Misin15G082600
- Misin01G057300
- Misin14G107800
- Misin18G172400
- Misin08G086200
- Misin03G282600
- Misin03G006200
- Misin03G005300
